Protein lipoylation via endogenous pathway in Vreelandella populi

Class: Protein modification. Proteins placed by automatic annotation (unreviewed entries).

Sub-pathway: protein N(6)-(lipoyl)lysine from octanoyl-[acyl-carrier-protein]
Step 1 of 2: lipoyl(octanoyl) transferase (EC 2.3.1.181). Genes: lipB (ELY37_00840, A0A433LGZ3)
  octanoyl-[ACP] + L-lysyl-[protein] = N(6)-octanoyl-L-lysyl-[protein] + holo-[ACP] + H(+) [RHEA:17665]
Step 2 of 2: lipoyl synthase (EC 2.8.1.8). Genes: lipA (ELY37_00835, A0A433LGX8)
  [[Fe-S] cluster scaffold protein carrying a second [4Fe-4S](2+) cluster] + N(6)-octanoyl-L-lysyl-[protein] + 2 oxidized [2Fe-2S]-[ferredoxin] + 2 S-adenosyl-L-methionine + 4 H(+) = [[Fe-S] cluster scaffold protein] + N(6)-[(R)-dihydrolipoyl]-L-lysyl-[protein] + 4 Fe(3+) + 2 hydrogen sulfide + 2 5'-deoxyadenosine + 2 L-methionine + 2 reduced [2Fe-2S]-[ferredoxin] [RHEA:16585]
